Organism: Zeaxanthinibacter enoshimensis. Proteins placed by automatic annotation (unreviewed entries).

Member: tRNA-guanosine(34) preQ1 transglycosylase (EC 2.4.2.29). Genes: tgt (CLV82_1628, A0A4R6TR08)
  7-aminomethyl-7-carbaguanine + guanosine(34) in tRNA = 7-aminomethyl-7-carbaguanosine(34) in tRNA + guanine [RHEA:24104]
Member: S-adenosylmethionine:tRNA ribosyltransferase-isomerase (EC 2.4.99.17). Genes: queA (CLV82_1347, A0A4R6TQ96)
  7-aminomethyl-7-carbaguanosine(34) in tRNA + S-adenosyl-L-methionine = epoxyqueuosine(34) in tRNA + adenine + L-methionine + 2 H(+) [RHEA:32155]
Member: epoxyqueuosine reductase (EC 1.17.99.6). Genes: queG (CLV82_0100, A0A4R6TPS6)
  epoxyqueuosine(34) in tRNA + AH2 = queuosine(34) in tRNA + A + H2O [RHEA:32159]

Pathway: tRNA-queuosine biosynthesis (trna modification) in Zeaxanthinibacter enoshimensis.
